A KEGG organism pathway
Organism: Halomonas binhaiensis (Prokaryotes > Bacteria > other Gammaproteobacteria > Halomonas)
Derived from the reference map by orthology, which does not show that the pathway is active here.

## Reactions
- 3-Hydroxyanthranilate => Cinnavalininate. 2 3-Hydroxyanthranilate + 4 Oxygen <=> Cinnavalininate + 2 Superoxide + 2 Hydrogen peroxide + 2 H+ (R02670, EC 1.11.1.21). Catalysed by catalase-peroxidase: katG (E4T21_04435), katG (E4T21_06100).
- Indole-3-acetaldehyde => Indole-3-acetate. Indole-3-acetaldehyde + NAD+ + H2O <=> Indole-3-acetate + NADH + H+ (R02678, EC 1.2.1.3). Catalysed by aldehyde dehydrogenase (NAD+): E4T21_05150, E4T21_17460.
- (Indol-3-yl)acetamide => Indole-3-acetate. (Indol-3-yl)acetamide + H2O <=> Indole-3-acetate + Ammonia (R03096, EC 3.5.1.4). Catalysed by amidase: E4T21_07655, E4T21_18330.
- 2-Oxoadipate => Glutaryl-CoA. 2-Oxoadipate + CoA + NAD+ <=> Glutaryl-CoA + CO2 + NADH + H+ (R01933, EC 1.2.1.-). Catalysed by dihydrolipoyl dehydrogenase: lpdA (E4T21_05605); 2-oxoglutarate dehydrogenase E2 component (dihydrolipoamide succinyltransferase): odhB (E4T21_05600).
- Glutaryl-CoA => Crotonoyl-CoA. Glutaryl-CoA + Electron-transferring flavoprotein <=> Crotonoyl-CoA + Reduced electron-transferring flavoprotein + CO2 (R02488, EC 1.3.8.6). Catalysed by glutaryl-CoA dehydrogenase: E4T21_10875.
- Crotonoyl-CoA => (S)-3-Hydroxybutanoyl-CoA. (S)-3-Hydroxybutanoyl-CoA <=> Crotonoyl-CoA + H2O (R03026, EC 4.2.1.17). Catalysed by 3-hydroxyacyl-CoA dehydrogenase / enoyl-CoA hydratase / 3-hydroxybutyryl-CoA epimerase / enoyl-CoA isomerase: fadB (E4T21_05515).
- (S)-3-Hydroxybutanoyl-CoA => Acetoacetyl-CoA. (S)-3-Hydroxybutanoyl-CoA + NAD+ <=> Acetoacetyl-CoA + NADH + H+ (R01975, EC 1.1.1.35). Catalysed by 3-hydroxyacyl-CoA dehydrogenase / enoyl-CoA hydratase / 3-hydroxybutyryl-CoA epimerase / enoyl-CoA isomerase: fadB.
- Acetoacetyl-CoA => Acetyl-CoA. 2 Acetyl-CoA <=> CoA + Acetoacetyl-CoA (R00238, EC 2.3.1.9). Catalysed by acetyl-CoA C-acetyltransferase: E4T21_06930, E4T21_18910.
- 5-Hydroxyindoleacetaldehyde => 5-Hydroxyindoleacetate. 5-Hydroxyindoleacetaldehyde + NAD+ + H2O <=> 5-Hydroxyindoleacetate + H+ + NADH (R04903, EC 1.2.1.3). Catalysed by aldehyde dehydrogenase (NAD+): E4T21_05150, E4T21_17460.

## Compounds on the reference map, across all species
Acetyl-CoA; L-Tryptophan; Anthranilate; 2-Oxoadipate; L-Kynurenine; Indolepyruvate; Acetoacetyl-CoA; Tryptamine; Indole; Glutaryl-CoA; 3-Hydroxyanthranilate; Indole-3-acetaldehyde; 5-Hydroxy-L-tryptophan; Serotonin; Crotonoyl-CoA; Indole-3-acetate; Indole-3-ethanol; N-Acetylserotonin; 7,8-Dihydroxykynurenate; (S)-3-Hydroxybutanoyl-CoA; 7,8-Dihydro-7,8-dihydroxykynurenate; 4-(2-Aminophenyl)-2,4-dioxobutanoate; Melatonin; 4-Hydroxy-2-quinolinecarboxylic acid; 2-Aminophenol; 2-Aminophenoxazin-3-one; N-Acetylisatin; 2-Aminomuconate; N-Acetylindoxyl; Xanthurenic acid; (Indol-3-yl)acetamide; L-Formylkynurenine; 2,3-Dihydroxyindole; Indole-3-acetaldehyde oxime; 3-Indoleacetonitrile; 3-Hydroxy-L-kynurenine; (Indol-3-yl)glycolaldehyde; gamma-Oxalocrotonate; 2-Formylaminobenzaldehyde; Quinolinate; 2-Aminomuconate semialdehyde; 2-Amino-3-carboxymuconate semialdehyde; 5-Hydroxyindoleacetaldehyde; 5-Hydroxyindoleacetate; 3-Hydroxykynurenamine; 4,8-Dihydroxyquinoline; 5-Hydroxykynurenamine; 4,6-Dihydroxyquinoline; Cinnavalininate; 5-(3'-Carboxy-3'-oxopropenyl)-4,6-dihydroxypicolinate; Formyl-N-acetyl-5-methoxykynurenamine; 6-Hydroxymelatonin; 3-Methylindolepyruvate; 4-(2-Amino-3-hydroxyphenyl)-2,4-dioxobutanoate; 5-Hydroxyindolepyruvate; Formyl-5-hydroxykynurenamine; 5-Hydroxy-N-formylkynurenine; 5-Hydroxykynurenine; 4-(2-Amino-5-hydroxyphenyl)-2,4-dioxobutanoate; Formylanthranilate; 5-(2'-Formylethyl)-4,6-dihydroxypicolinate; 5-(2'-Carboxyethyl)-4,6-dihydroxypicolinate; 5-(3'-Carboxy-3'-oxopropyl)-4,6-dihydroxypicolinate; Indoxyl; 5-Methoxytryptamine; 5-Methoxyindoleacetate; 6-Hydroxykynurenate; 8-Methoxykynurenate; 3-Methoxyanthranilate; 5-Hydroxyindoleacetylglycine; 3-Methyldioxyindole; 2-Formaminobenzoylacetate; Glucobrassicin; N-Methylserotonin; N-Methyltryptamine; Skatole; Picolinic acid; Indolylmethylthiohydroximate; Indolylmethyl-desulfoglucosinolate; S-(Indolylmethylthiohydroximoyl)-L-cysteine; N-Hydroxyl-tryptamine; (R)-(Indol-3-yl)lactate; 2-Oxoindole-3-acetate

The pathway described above: Tryptophan metabolism - Halomonas binhaiensis
KEGG pathway hbh00380
Class: Metabolism > Amino acid metabolism

## Related pathways
- Glycolysis / Gluconeogenesis; Benzoate degradation; Phenylalanine, tyrosine and tryptophan biosynthesis; Aminobenzoate degradation; Nicotinate and nicotinamide metabolism
